436397.5 (emmamglass/ProbioticsAndWomensHealth): Glycerolipid metabolism
Organism: Streptomyces sudanensis
11 reactions and 21 genes.
The model file names no subsystems; reactions are grouped by the subsystem or pathway that their identifiers have in BiGG, VMH, KEGG or MetaCyc, so a group may be only a fragment of its pathway.
Identifiers like psee:FRP1_02225 are KEGG genes, often of other species, which seem to stand in for this genome's matching genes.

reaction | equation | compartment | EC | gene rule | PMID
Triacylglycerol acylhydrolase | Triglyceride + H2O <=> 1,2-Diacyl-sn-glycerol + Fatty acid + H+ | cytosol | 3.1.1.3 | psee:FRP1_02225 | -
Acyl-Coa:1,2-Diacyl-Sn-Glycerol O-Acyltransferase | CoA + Triglyceride <=> Acyl-CoA + 1,2-Diacyl-sn-glycerol | cytosol | 2.3.1.20 | asd:AS9A_2689 or nno:NONO_c64020 or ace:Acel_0484 or sge:DWG14_07367 | -
ATP:1,2-diacylglycerol 3-phosphotransferase | 1,2-Diacyl-sn-glycerol + ATP <=> 1,2-diacyl-sn-glycerol 3-phosphate + ADP + H+ | cytosol | 2.7.1.107 | noo:FE634_19265 or ati:AL072_01190 or apr:Apre_0330 | -
Diacylglycerol Acylhydrolase | H2O + 1,2-Diacyl-sn-glycerol <=> Glyceride + Carboxylic acid + H+ | cytosol | 3.1.1.3, 3.1.1.79 | psee:FRP1_02225 | -
Monoacylglycerol Acylhydrolase | H2O + Glyceride <=> Carboxylic acid + H+ + Glycerol | cytosol | 3.1.1.23, 3.1.1.79 | sok:D0B54_21455 | -
ATP:glycerol 3-phosphotransferase | ATP + Glycerol <=> ADP + H+ + Glycerol-3-phosphate | cytosol | 2.7.1.30 | srn:A4G23_00894 | -
Sn-Glycerol-3-Phosphate Phosphohydrolase | Glycerol-3-phosphate + H2O => Glycerol + Phosphate | cytosol | 3.1.3.21 | mter:4434518_01801 or srn:A4G23_01015 | -
UDPglucose:1,2-diacylglycerol 3-D-glucosyltransferase | UDP-glucose + 1,2-Diacyl-sn-glycerol <=> Glcbeta1->3acyl2Gro + UDP | cytosol | 2.4.1.157, 2.4.1.336 | nca:Noca_2058 | -
Diglucosyl diacylglycerol synthase | Glcbeta1->3acyl2Gro + UDP-glucose <=> Diglucosyl-diacylglycerol + UDP | cytosol | 2.4.1.-, 2.4.1.315 | nca:Noca_2058 | -
D-Glyceraldehyde:Nad+ Oxidoreductase | D-Glyceraldehyde + H2O + NAD => Glycerate + NADH + 2 H+ | cytosol | 1.2.1.3 | srn:A4G23_03090 or myn:MyAD_13535 or sma:SAVERM_2579 or nml:Namu_1348 or srn:A4G23_03586 or srn:A4G23_00950 | -
Digalactosyl-diacylglycerol galactohydrolase | 2,3-Di-O-acyl-1-O-(6-O-alpha-D-galactosyl-beta-D-galactosyl)-D- glycerol + H2O <=> MGDG + alpha-D-Galactose | cytosol | 3.2.1.22 | snw:BBN63_04780 or svl:Strvi_2248 | -